UMP biosynthesis via salvage pathway in Vreelandella sedimenti

Class: Pyrimidine metabolism. Proteins placed by automatic annotation (unreviewed entries).

Sub-pathway: UMP from uracil
Step 1 of 1: uracil phosphoribosyltransferase (EC 2.4.2.9). Genes: upp (HZU72_19885, A0A7Z0NAJ8)
  UMP + diphosphate = 5-phospho-alpha-D-ribose 1-diphosphate + uracil [RHEA:13017]
